Organism: Callithrix jacchus

Ligands in cell-cell communication lists:
1. WNT1: listed by ConnectomeDB2025; inferred from the human pair; PMID 15454084, 16116452
2. WNT3: listed by ConnectomeDB2025; inferred from the human pair; PMID 16280981
3. WNT3A: listed by ConnectomeDB2025; inferred from the human pair; PMID 15454084
4. WNT5A: listed by ConnectomeDB2025; inferred from the human pair; PMID 16723543, 29930766, 33178184

Receptor: RYK